EMBL GEMs Flavobacterium degerlachei DSM 15718: genome-scale metabolic model of Flavobacterium degerlachei DSM 15718
Built automatically with CarveMe from the RefSeq genome (Machado et al. 2018, PMID 30192979).

The model has 1482 reactions, 1068 metabolites and 598 genes. Metabolites by compartment: cytosol 756, periplasm 171, extracellular space 141.
The model file names no subsystems; reactions are grouped by the subsystem or pathway that their identifiers have in BiGG, VMH, KEGG or MetaCyc, so a group may be only a fragment of its pathway.

Subsystems (reactions, genes):
- Exchange and demand reactions: 142, 0
- Cell Envelope Biosynthesis: 116, 36
- Transport, Inner Membrane: 107, 27
- Cofactor and Prosthetic Group Biosynthesis: 96, 79
- Nucleotide Salvage Pathway: 93, 42
- Glycerophospholipid metabolism: 82, 11
- Alternate Carbon Metabolism: 71, 51
- Transport, Outer Membrane Porin: 67, 5
- Transport: 54, 29
- Membrane Lipid Metabolism: 42, 21
- Transport, extracellular: 38, 18
- Murein Recycling: 32, 17
- Arginine and proline metabolism: 25, 19
- Purine and Pyrimidine Biosynthesis: 23, 23
- Glycolysis / Gluconeogenesis: 22, 25
- Reactions with no subsystem: 20, 12
- Inorganic Ion Transport and Metabolism: 20, 12
- Transport, Outer Membrane: 19, 3
- Valine, leucine, and isoleucine metabolism: 19, 16
- Methionine Metabolism: 19, 12
- Tyrosine, Tryptophan, and Phenylalanine Metabolism: 19, 19
- Lysine metabolism: 16, 10
- Lipopolysaccharide Biosynthesis / Recycling: 15, 15
- Amino acids and related molecules: 14, 9
- Histidine metabolism: 14, 13
- Oxidative Phosphorylation: 14, 12
- Citric Acid Cycle: 13, 14
- Threonine and Lysine Metabolism: 12, 12
- Glycine and Serine Metabolism: 11, 11
- Cysteine Metabolism: 10, 19
- Pentose phosphate pathway: 10, 7
- Nitrogen metabolism: 9, 7
- Folate Metabolism: 9, 6
- Murein Biosynthesis: 9, 5
- 4 hydroxyphenylacetate catabolism: 7, 2
- Lipids: 7, 7
- Alanine and Aspartate Metabolism: 7, 11
- Anaplerotic Reactions: 7, 9
- Pyruvate metabolism: 6, 7
- Sulfur metabolism: 6, 4
- Glutamate metabolism: 6, 8
- NAD Metabolism: 6, 5
- Tyrosine metabolism: 5, 3
- Aromatic Compound degradation: 5, 0
- Pyrimidine metabolism: 5, 4
- Valine, leucine and isoleucine degradation: 5, 3
- Central Metabolism: 5, 9
- Vitamins and Cofactor Biosynthesis: 4, 3
- Lysine biosynthesis: 4, 3
- Nucleotide Metabolism: 4, 4
- Methylglyoxal Metabolism: 4, 5
- Xylan Metabolism: 4, 2
- Fatty Acid Degradation: 3, 4
- Riboflavin metabolism: 3, 3
- Nucleotides and nucleic acids: 3, 3
- TCA cycle: 3, 4
- Purine metabolism: 3, 2
- Starch and sucrose metabolism: 3, 5
- Glycine, serine and threonine metabolism: 3, 0
- Membrane bioenergetics: 3, 2
- Sterol Biosynthesis: 3, 1
- Fatty acid activation: 3, 1
- Carbohydrates and related molecules: 3, 2
- Galactose metabolism: 3, 0
- Glycine, serine, alanine, and threonine metabolism: 3, 2
- Fatty acid synthesis: 3, 2
- Propanoate metabolism: 2, 3
- Nucleotides: 2, 3
- Amino Acid Metabolism: 2, 2
- Glycerolipid metabolism: 2, 3
- Energy Metabolism: 2, 0
- Glucan Metabolism: 2, 3
- Glyoxylate Metabolism: 2, 2
- Glutathione metabolism: 2, 1
- Laminarine Metabolism: 2, 3
- Biomass and maintenance functions: 2, 4
- Gluconeogenesis: 2, 1
- Respiration: 2, 2
- Pentose and glucuronate interconversions: 2, 1
- Glycogen and sucrose metabolism: 2, 1
- Ubiquinone and other terpenoid-quinone biosynthesis: 1, 1
- Urea cycle and metabolism of amino groups: 1, 1
- IMP Biosynthesis: 1, 2
- Redox Metabolism: 1, 1
- Starch metabolism: 1, 1
- Phenylalanine, tyrosine and tryptophan biosynthesis: 1, 2
- Cellulose Metabolism: 1, 0
- UTP/CTP de novo Synthesis: 1, 1
- Tetrahydrobiopterin: 1, 1
- Phosphate and sulfur: 1, 0
- Glycolysis: 1, 2
- One carbon pool by folate: 1, 2
- Membrane Metabolism: 1, 0
- Glyoxylate and dicarboxylate metabolism: 1, 1
- Glycogen Metabolism: 1, 1
- Other Amino Acid Metabolism: 1, 1
- Butanoate metabolism: 1, 3
- Terpenoid backbone biosynthesis: 1, 1
- Fatty acid elongation: 1, 2
- Respiratory chain: 1, 1
- 1 2 Propanediol Catabolism: 1, 0
- Other: 1, 0
- Nitrite metabolism: 1, 1
- Folate biosynthesis: 1, 0
- Aromatic Acid Breakdown: 1, 1
- Homogentisate Pathway: 1, 1
- Vitamin B6 metabolism: 1, 1
- Pyridoxine Metabolism: 1, 1
- Alternate Carbon source: 1, 0
- Alanine, aspartate and glutamate metabolism: 1, 1
- Cofactor and Prosthetic Group Metabolism: 1, 3
- Aminosugar metabolism: 1, 1
- UREA CYCLE: 1, 0

Biomass reaction Biomass reaction: 0.000215957 10-Formyltetrahydrofolate + 0.497466 L-Alanine + 0.000215957 S-Adenosyl-L-methionine + 0.286451 L-Arginine + 0.233442 L-Asparagine + 0.233442 L-Aspartate + 52.4155 ATP + 0.00504062 Calcium + 0.00504062 Chloride + 0.000557809 Coenzyme A + 9.68419e-05 Co2+ + 0.129292 CTP + 0.000686609 Cu2+ + 0.0886878 L-Cysteine + 0.0253397 DATP + 0.0261638 DCTP + 0.0261638 DGTP + 0.0253397 DTTP + 0.000215957 Flavin adenine dinucleotide oxidized + 0.00650293 Fe2+ + 0.00756142 Fe3+ + 0.254849 L-Glutamine + 0.254849 L-Glutamate + 0.59329 Glycine + 0.208303 GTP + 47.0666 H2O + 0.0917461 L-Histidine + 0.281354 L-Isoleucine + 0.189029 Potassium + 0.436303 L-Leucine + 0.332324 L-Lysine + 0.148832 L-Methionine + 0.00840103 Magnesium + 0.000215957 5,10-Methylenetetrahydrofolate + 0.000669178 Mn2+ + 9.68419e-05 Menaquinol 8 + 0.00177318 Nicotinamide adenine dinucleotide + 0.000432883 Nicotinamide adenine dinucleotide phosphate + 0.179414 L-Phenylalanine + 0.214074 L-Proline + 0.000215957 Pyridoxal 5'-phosphate + 0.000215957 Riboflavin + 0.208977 L-Serine + 0.004201 Sulfate + 0.000215957 5,6,7,8-Tetrahydrofolate + 0.000215957 Thiamine diphosphate + 0.245675 L-Threonine + 0.0550478 L-Tryptophan + 0.133541 L-Tyrosine + 0.0968419 Undecaprenyl-diphospho-N-acetylmuramoyl-(N-acetylglucosamine)-L-ala-D-glu-meso-2,6-diaminopimeloyl-D-ala-D-ala + 0.139553 UTP + 0.409798 L-Valine + 0.000330231 Zinc => 52.2462 ADP + 52.2462 H+ + 52.242 Phosphate + 0.749462 Diphosphate